# Carbohydrate metabolism > nucleotide sugar biosynthesis > GDP-D-mannose biosynthesis > GDP-D-mannose pyrophosphorylase (VTC1)

Organism: Setaria viridis
Source: MapMan bin assignment (PLAZA 5.0)

Genes assigned to this bin (2):
- LOC117839416 (probable mannose-1-phosphate guanylyltransferase 1)
- LOC117858294 (probable mannose-1-phosphate guanylyltransferase 3)

Identifier: 3.13.1.1
Parent bin: Carbohydrate metabolism > nucleotide sugar biosynthesis > GDP-D-mannose biosynthesis
